CRISPR-Cas system in Dolichospermum flos-aquae CCAP 1403 13F

Genome GCF_012516395.1 (Cyanobacteriota); 9 of 46 orthologous groups present.

- Cas2, CRISPR/Cas system-associated endoribonuclease Cas2 (COG1343): HGD76_RS00855 (WP_168694682.1, 90 aa)
- Cas4, CRISPR/Cas system-associated exonuclease Cas4, RecB family (COG1468): HGD76_RS00845 (WP_233466994.1, 202 aa)
- Cas1, CRISPR-Cas system-associated integrase Cas1 (COG1518): HGD76_RS00850 (WP_168694681.1, 334 aa)
- Csa3, CRISPR-associated protein Csa3, CARF domain (COG3415): HGD76_RS11490 (WP_168695858.1, 362 aa), HGD76_RS13260 (WP_015079883.1, 198 aa), HGD76_RS22870 (WP_148764774.1, 155 aa), HGD76_RS25430 (WP_267904374.1, 526 aa)
- Cas6a, CRISPR/Cas system endoribonuclease Cas6, RAMP superfamily (COG5551): HGD76_RS00840 (WP_168694680.1, 273 aa)
- Cas10d, CRISPR-Cas system type I-D effector complex large subunit Cas10d/Csc3, contains HD superfamily nuclease domain (COG5930): HGD76_RS00815 (WP_168694676.1, 1159 aa)
- Cas8b3, CRISPR-Cas system type I-B effector complex large subunit Cas8b3 (COG5940): HGD76_RS24845 (WP_210967749.1, 93 aa)
- Csc1gr5, CRISPR-Cas system type I-D effector complex subunit Csc1, RAMP superfamily Cas5 group (COG5947): HGD76_RS00830 (WP_168694678.1, 235 aa)
- Csc2gr7, CRISPR-Cas system type I-D effector complex subunit Csc2, RAMP superfamily Cas7 group (COG5948): HGD76_RS00825 (WP_168694677.1, 347 aa)
Not found in this genome: Cas3 (COG1203), Csm5 (COG1332), Cmr4 (COG1336), Csm3 (COG1337), Cas10 (COG1353), Cmr1 (COG1367), Csm2 (COG1421), Csx1 (COG1517), Csm4 (COG1567), Cas6 (COG1583), Cmr6 (COG1604), Cas5 (COG1688), Cmr3 (COG1769), Cas7 (COG1857), Cas3 (COG2254), Cmr5 (COG3337), Cas9 (COG3513), Cas7 (COG3649), Csm6 (COG4006), Cas4 (COG4343), Cas12a (COG5931), Cas3f (COG5932), Cas5f (COG5933), Cas6e (COG5934), Cas6f (COG5935), Cas7f (COG5936), Cas8a4 (COG5937), Cas8b1 (COG5938), Cas8b2 (COG5939), Cas8c (COG5941), Cas8e (COG5942), Cas8f (COG5943), Cas8g1 (COG5944), Csb1gr7 (COG5945), Csb5gr5 (COG5946), Cse2gr11 (COG5949), Csx10gr5 (COG5950)
